Protein biosynthesis > ribosome biogenesis > large ribosomal subunit (LSU) > LSU processome > pre-60S ribosomal subunit nuclear assembly > regulatory GTPase (NUG2)
Eragrostis curvula, MapMan bin assignment (PLAZA 5.0)

Identifier: 17.1.2.2.1.15
Parent bin: Protein biosynthesis > ribosome biogenesis > large ribosomal subunit (LSU) > LSU processome > pre-60S ribosomal subunit nuclear assembly

Genes assigned to this bin (1):
- EJB05_06605
